Clusters of the STRING functional association network
Organism: Brachypodium distachyon

Transcription factor DIVARICATA-like, and SANT domain: A0A0Q3H7V1, LOC100842816, LOC100830302, A0A2K2DBT5, I1I1N2_BRADI, I1I664_BRADI
Phosphatidylinositol 3- and 4-kinase, and SANT domain: A0A0Q3FWU0, LOC100832932, I1H235_BRADI, I1HP68_BRADI, I1ICM4_BRADI
BTB/POZ and MATH domain-containing protein 1-6: A0A0Q3EA33, LOC100831297, A0A0Q3EJC1, A0A0Q3ES22, A0A0Q3ESA1, LOC100845302, LOC100824709, A0A0Q3FLQ3, A0A0Q3H0Y5, A0A0Q3H2B5, A0A0Q3H939, A0A0Q3I5R4, LOC104581433, A0A0Q3ILM4, A0A0Q3IWW1, A0A0Q3JFV5, LOC104581503, A0A0Q3KQH7, A0A0Q3L4U0, A0A0Q3L4U7, LOC100836208, A0A0Q3PBF4, A0A0Q3Q224, A0A2K2CIM9, LOC100833533, A0A2K2CME4, A0A2K2CMF5, A0A2K2CMK7, A0A2K2CMN0, A0A2K2CMP3, A0A2K2CMR5, LOC100841263, A0A2K2CUR2, A0A2K2CUS9, LOC104584248, A0A2K2D2D8, A0A2K2D2E1, A0A2K2D2F1, A0A2K2D2F3, LOC100829012, LOC106865848, LOC100827038, I1GL64_BRADI, I1GM66_BRADI, I1HVB9_BRADI, I1I231_BRADI, I1I876_BRADI, I1IBS0_BRADI, I1IMX9_BRADI
BTB/POZ and MATH domain-containing protein 1-6: A0A0Q3EA33, A0A0Q3EJC1, LOC100845302, LOC100824709, A0A0Q3H0Y5, A0A0Q3H2B5, A0A0Q3H939, A0A0Q3I5R4, LOC104581433, A0A0Q3IWW1, A0A0Q3JFV5, LOC104581503, LOC100836208, A0A0Q3PBF4, LOC100833533, A0A2K2CME4, A0A2K2CMK7, A0A2K2CMP3, LOC100841263, A0A2K2CUR2, A0A2K2CUS9, LOC104584248, A0A2K2D2D8, A0A2K2D2E1, LOC106865848, LOC100827038, I1GL64_BRADI, I1GM66_BRADI, I1HVB9_BRADI, I1IBS0_BRADI, I1IMX9_BRADI
U2 snRNP, and Matrin/U1-C, C2H2-type zinc finger: A0A0Q3IDE8, A0A0Q3J3I1, LOC100846183, A0A0Q3RGZ0, LOC100839023, LOC106865937, I1GKU0_BRADI, I1H4G5_BRADI, I1H646_BRADI, I1H669_BRADI, I1H6D9_BRADI, I1H772_BRADI, I1H8P4_BRADI, I1H9K2_BRADI, I1HE91_BRADI, I1HE92_BRADI, I1HH19_BRADI, I1HLM8_BRADI, I1HNZ5_BRADI, I1HTX3_BRADI, I1HVJ4_BRADI, I1HW00_BRADI, I1HWR8_BRADI, I1HX09_BRADI, I1HX53_BRADI, I1HXV4_BRADI, I1HZD7_BRADI, I1I4F0_BRADI, I1IEF7_BRADI, I1IEX6_BRADI, I1IRS8_BRADI, I1IYQ1_BRADI, I1IZ93_BRADI, I1J302_BRADI
BTB/POZ and MATH domain-containing protein 1-6: A0A0Q3EA33, LOC100824709, A0A0Q3H0Y5, A0A0Q3H2B5, A0A0Q3H939, LOC104581433, A0A0Q3IWW1, A0A0Q3JFV5, LOC104581503, A0A0Q3PBF4, LOC100833533, A0A2K2CME4, A0A2K2CMK7, A0A2K2CMP3, LOC100841263, A0A2K2CUR2, A0A2K2D2D8, A0A2K2D2E1, LOC106865848, LOC100827038, I1GM66_BRADI, I1HVB9_BRADI, I1IBS0_BRADI, I1IMX9_BRADI
BTB/POZ and MATH domain-containing protein 1-6: A0A0Q3EA33, LOC100824709, A0A0Q3H2B5, A0A0Q3H939, LOC104581433, A0A0Q3JFV5, LOC104581503, LOC100833533, A0A2K2CMP3, LOC100841263, A0A2K2CUR2, A0A2K2D2D8, LOC106865848, LOC100827038, I1IBS0_BRADI, I1IMX9_BRADI
BTB/POZ and MATH domain-containing protein 1-6: A0A0Q3EA33, A0A0Q3H2B5, LOC104581433, LOC104581503, LOC100833533, A0A2K2CMP3, LOC100841263, A0A2K2CUR2, LOC106865848, LOC100827038
BTB/POZ and MATH domain-containing protein 1-6: A0A0Q3H2B5, LOC104581433, LOC100833533, LOC100841263, A0A2K2CUR2
U2 snRNP, and Matrin/U1-C, C2H2-type zinc finger: A0A0Q3IDE8, A0A0Q3J3I1, A0A0Q3RGZ0, LOC100839023, LOC106865937, I1H4G5_BRADI, I1H669_BRADI, I1H6D9_BRADI, I1H772_BRADI, I1H8P4_BRADI, I1HE91_BRADI, I1HE92_BRADI, I1HLM8_BRADI, I1HNZ5_BRADI, I1HTX3_BRADI, I1HVJ4_BRADI, I1HW00_BRADI, I1HWR8_BRADI, I1HX09_BRADI, I1HX53_BRADI, I1HXV4_BRADI, I1HZD7_BRADI, I1I4F0_BRADI, I1IEF7_BRADI, I1IEX6_BRADI, I1IRS8_BRADI, I1IYQ1_BRADI, I1IZ93_BRADI, I1J302_BRADI
U2 snRNP, and Matrin/U1-C, C2H2-type zinc finger: A0A0Q3J3I1, LOC100839023, LOC106865937, I1H4G5_BRADI, I1H669_BRADI, I1H772_BRADI, I1H8P4_BRADI, I1HE92_BRADI, I1HLM8_BRADI, I1HNZ5_BRADI, I1HTX3_BRADI, I1HVJ4_BRADI, I1HW00_BRADI, I1HWR8_BRADI, I1HX09_BRADI, I1HX53_BRADI, I1HXV4_BRADI, I1HZD7_BRADI, I1I4F0_BRADI, I1IEF7_BRADI, I1IEX6_BRADI, I1IRS8_BRADI, I1IYQ1_BRADI, I1J302_BRADI
C2H2-type zinc-finger protein AZF1/2/3-like, and MATH/TRAF domain: A0A0Q3H0Y5, A0A0Q3IWW1, A0A0Q3PBF4, A0A2K2CME4, A0A2K2D2E1, I1GM66_BRADI
U4 snRNP, and Matrin/U1-C, C2H2-type zinc finger: LOC106865937, I1H772_BRADI, I1HE92_BRADI, I1HLM8_BRADI, I1HNZ5_BRADI, I1HVJ4_BRADI, I1HW00_BRADI, I1HWR8_BRADI, I1HXV4_BRADI, I1HZD7_BRADI, I1IEX6_BRADI, I1IRS8_BRADI, I1IYQ1_BRADI
MATH/TRAF domain: A0A0Q3EJC1, LOC100845302, LOC100836208, A0A2K2CUS9, LOC104584248
Mixed, incl. Meprin and TRAF homology, and U1-like zinc finger: LOC100831297, A0A0Q3ES22, A0A0Q3ESA1, A0A0Q3FLQ3, A0A0Q3ILM4, A0A0Q3L4U0, A0A0Q3Q224, A0A2K2CIM9, A0A2K2CMF5, A0A2K2CMN0, A0A2K2CMR5, A0A2K2D2F1
Meprin and TRAF homology, and BTB/POZ and MATH domain-containing protein 1-6: A0A0Q3L4U0, A0A2K2CIM9, A0A2K2CMN0, A0A2K2CMR5, A0A2K2D2F1
U1-like zinc finger, and BTB/POZ and MATH domain-containing protein 1-6: A0A0Q3ES22, A0A0Q3FLQ3, A0A0Q3ILM4, A0A0Q3Q224, A0A2K2CMF5
SLBP independent Processing of Histone Pre-mRNAs, and U1-C, C2H2-type zinc finger: LOC106865937, I1HVJ4_BRADI, I1HWR8_BRADI, I1HXV4_BRADI, I1HZD7_BRADI, I1IRS8_BRADI
Mixed, incl. N6-(Delta2-isopentenyl)-adenosine 5-monophosphate phosphoribohydrolase activity, and C2H2-type zinc-finger protein AZF1/2/3-like: A0A0Q3H2B4, A0A0Q3H348, LOC100839416, A0A0Q3IAF1, A0A0Q3IEV9, A0A0Q3IH54, LOC100838686, A0A0Q3J3D2, A0A0Q3JLH5, A0A0Q3JLR1, A0A0Q3JLW3, LOC100831892, LOC100822508, A0A2K2CSS8, A0A2K2D2E0, A0A2K2D2I1, A0A2K2D522, A0A2K2DH10, I1GW06_BRADI, I1HQU5_BRADI, I1IMY3_BRADI
Mixed, incl. C2H2-type zinc-finger protein AZF1/2/3-like, and Mannan endo-1,4-beta-mannosidase-like: A0A0Q3H2B4, A0A0Q3H348, LOC100839416, A0A0Q3IAF1, LOC100838686, A0A0Q3JLR1, LOC100831892, A0A2K2D2E0, A0A2K2D2I1, A0A2K2D522, A0A2K2DH10, I1GW06_BRADI, I1HQU5_BRADI
N6-(Delta2-isopentenyl)-adenosine 5-monophosphate phosphoribohydrolase activity, and BTB/POZ and MATH domain-containing protein 1-6: A0A0Q3H348, LOC100838686, A0A2K2D2E0, A0A2K2D2I1, A0A2K2DH10, I1HQU5_BRADI
PLAT/LH2 domain, and MATH/TRAF domain: A0A0Q3FF01, LOC106866451, A0A0Q3KX21, I1I230_BRADI, I1I8R7_BRADI, I1IMZ3_BRADI
Protein indeterminate-domain 1-16, and QUIRKY-like, third C2 domain: A0A0Q3H4G0, LOC100835824, A0A2K2CTY2, I1ICE5_BRADI, I1J0N2_BRADI
Mixed, incl. C2H2-type zinc-finger protein AZF1/2/3-like, and Glycine rich protein: A0A0Q3JYG8, LOC100834451, A0A0Q3KX47, A0A2K2DP83, I1GQB7_BRADI, I1GQQ9_BRADI, I1GSU7_BRADI, I1GW07_BRADI, I1I715_BRADI, I1IB20_BRADI, I1IPU3_BRADI
C2H2-type zinc-finger protein AZF1/2/3-like, and Glycine rich protein: I1GQB7_BRADI, I1GQQ9_BRADI, I1GSU7_BRADI, I1I715_BRADI, I1IB20_BRADI, I1IPU3_BRADI
PcG protein complex, and Meprin and TRAF homology: A0A2K2CMG2, I1HN53_BRADI, I1IAF9_BRADI, I1IC37_BRADI, I1IYL4_BRADI
Mixed, incl. BPM, C-terminal, and Alfin1-like, PHD finger: A0A0Q3EE47, LOC100833261, A0A0Q3GTJ2, A0A2K2CIM8, I1GME5_BRADI, I1GSG4_BRADI, I1H2I6_BRADI, I1H3E2_BRADI, I1J210_BRADI, I1J215_BRADI
Alfin1-like, PHD finger, and Meprin and TRAF homology: A0A0Q3EE47, A0A2K2CIM8, I1GSG4_BRADI, I1H2I6_BRADI, I1J210_BRADI
GH3 family, and PLAT/LH2 domain: A0A0Q3P6W5, A0A2K2CXZ1, I1HHY2_BRADI, I1HRY4_BRADI, I1IF44_BRADI
Zinc finger protein WIP, and Meprin and TRAF homology: LOC100845582, A0A2K2CGA8, I1I242_BRADI, I1IIN9_BRADI, I1ISA0_BRADI
Mixed, incl. 5S rDNA binding, and Detoxification of cadmium ion: LOC100841962, LOC100827085, I1GZD9_BRADI, I1H5Y4_BRADI, I1H9U0_BRADI
U2 snRNP, and Positive regulation of mRNA processing: A0A0Q3J3I1, LOC100839023, I1H4G5_BRADI, I1H669_BRADI, I1H8P4_BRADI, I1HTX3_BRADI, I1HX09_BRADI, I1HX53_BRADI, I1I4F0_BRADI, I1IEF7_BRADI, I1J302_BRADI
Zinc finger, SIAH-type, and BTB/POZ and MATH domain-containing protein 1-6: LOC104581453, A0A0Q3F9K2, A0A0Q3FHA0, A0A0Q3H2M7, A0A0Q3HHF1, A0A0Q3HMU1, LOC100823971, A0A0Q3IN31, A0A0Q3IQD9, LOC100832499, A0A0Q3JVH6, A0A0Q3KQF0, A0A0Q3L871, A0A0Q3LQW5, A0A0Q3LWL0, A0A0Q3LWS0, LOC104582996, A0A0Q3MDR5, LOC112269845, A0A0Q3PUC4, LOC100823045, A0A0Q3RKE8, A0A2K2CPS8, A0A2K2CPT9, A0A2K2CPV8, A0A2K2CVL4, A0A2K2CWS9, LOC100844691, A0A2K2D2F6, A0A2K2D2G3, A0A2K2DBY2, LOC106866142, A0A2K2DPW0, LOC100842609, I1GPC1_BRADI, I1GUI3_BRADI, I1HAS0_BRADI, I1HBJ3_BRADI, I1HBJ4_BRADI, I1HBJ9_BRADI, I1HC91_BRADI, I1HMJ7_BRADI, I1I248_BRADI, I1I8R1_BRADI, I1IC07_BRADI, I1IK51_BRADI, I1IK53_BRADI, I1IMZ0_BRADI, I1IMZ1_BRADI, I1IVY8_BRADI, I1IW03_BRADI, I1IX02_BRADI, I1J016_BRADI, I1J3E5_BRADI, I1J3E6_BRADI
Mixed, incl. Zinc finger, SIAH-type, and Ligand-gated ion channel: LOC104581453, A0A0Q3F9K2, A0A0Q3H2M7, A0A0Q3HHF1, LOC100823971, A0A0Q3IN31, A0A0Q3IQD9, LOC100832499, A0A0Q3JVH6, A0A0Q3LWL0, LOC104582996, A0A0Q3MDR5, LOC112269845, LOC100823045, A0A0Q3RKE8, A0A2K2CPV8, A0A2K2CVL4, LOC100844691, A0A2K2D2F6, A0A2K2DBY2, LOC106866142, A0A2K2DPW0, LOC100842609, I1GUI3_BRADI, I1HAS0_BRADI, I1HBJ3_BRADI, I1HBJ4_BRADI, I1HBJ9_BRADI, I1HC91_BRADI, I1HMJ7_BRADI, I1IK51_BRADI, I1IMZ1_BRADI, I1IVY8_BRADI, I1IX02_BRADI, I1J3E5_BRADI, I1J3E6_BRADI
Zinc finger, SIAH-type, and Ligand-gated ion channel: LOC104581453, A0A0Q3F9K2, A0A0Q3H2M7, LOC100823971, A0A0Q3IN31, A0A0Q3IQD9, LOC100832499, A0A0Q3JVH6, LOC104582996, LOC112269845, LOC100823045, A0A0Q3RKE8, A0A2K2CPV8, LOC100844691, A0A2K2D2F6, A0A2K2DBY2, LOC106866142, A0A2K2DPW0, LOC100842609, I1GUI3_BRADI, I1HAS0_BRADI, I1HBJ3_BRADI, I1HBJ4_BRADI, I1HBJ9_BRADI, I1HC91_BRADI, I1HMJ7_BRADI, I1IK51_BRADI, I1IVY8_BRADI, I1IX02_BRADI, I1J3E5_BRADI, I1J3E6_BRADI
Seven in absentia protein family, and Ligand-gated ion channel: LOC104581453, A0A0Q3F9K2, LOC100832499, LOC104582996, LOC112269845, LOC100823045, A0A0Q3RKE8, A0A2K2CPV8, LOC100844691, A0A2K2DBY2, A0A2K2DPW0, LOC100842609, I1HBJ3_BRADI, I1HBJ9_BRADI, I1IK51_BRADI, I1IX02_BRADI, I1J3E5_BRADI, I1J3E6_BRADI
Seven-in-absentia protein, TRAF-like domain, and MATH/TRAF domain: LOC104582996, LOC112269845, LOC100823045, A0A0Q3RKE8, A0A2K2CPV8, I1HBJ9_BRADI
Seven in absentia protein family, and Ligand-gated ion channel: A0A0Q3F9K2, LOC100832499, A0A2K2DBY2, A0A2K2DPW0, LOC100842609, I1HBJ3_BRADI, I1IX02_BRADI, I1J3E6_BRADI
U2 snRNP: LOC100839023, I1H8P4_BRADI, I1HX53_BRADI, I1IEF7_BRADI, I1J302_BRADI
Zinc finger, SIAH-type, and Glycosyltransferase family 43: A0A0Q3H2M7, LOC100823971, A0A0Q3IN31, A0A0Q3IQD9, A0A0Q3JVH6, A0A2K2D2F6, LOC106866142, I1GUI3_BRADI, I1HAS0_BRADI, I1HBJ4_BRADI, I1HC91_BRADI, I1HMJ7_BRADI, I1IVY8_BRADI
